A KEGG organism pathway
Organism: Enterobacter pseudoroggenkampii (Prokaryotes > Bacteria > Enterobacteria > Enterobacter)
Projected from a reference pathway through KEGG orthologs, so not all of it need apply to this organism.

## Interactions and regulation (reference wiring, genes placed by orthology)
UDPMurNAc(oyl-L-Ala-D-gamma-Glu-L-Lys-D-Ala-D-Ala) inhibits ampR.
QVH39_07595 [ompF] activates beta-Lactam antibiotics.
beta-Lactam antibiotics inhibits mrcA, mrdA, ftsI/QVH39_03530 [ftsI] and the complex of acrB/QVH39_05505 [acrB]/QVH39_12980 [adeB] + acrA + tolC/QVH39_10975 [oprM].
beta-Lactam antibiotics indirectly activates ampG and oppA group (oppA, oppB, oppC, oppF, QVH39_07815 [oppA], QVH39_12795 [oppA], QVH39_13240 [oppD]).
oppA group indirectly activates nagZ.
ampG indirectly activates nagZ.
nagZ indirectly inhibits ampR.
QVH39_12205 [ompC]/QVH39_15945 [ompC] activates beta-Lactam antibiotics.
QVH39_12965 [adeS] indirectly activates QVH39_12980 [adeB].
blaACT inhibits beta-Lactam antibiotics.
QVH39_12970 [adeR] indirectly activates QVH39_12980 [adeB].

## Genes
QVH39_07595: porin [K09476]
QVH39_12205: porin OmpC [K09475]
QVH39_15945: porin OmpC [K09475]
ampG (QVH39_04845): muropeptide MFS transporter AmpG [K08218]
nagZ (QVH39_08780): beta-N-acetylhexosaminidase [K01207; EC 3.2.1.52]
ampR (QVH39_01920): LysR family transcriptional regulator AmpR [K17850]
QVH39_07815: ABC transporter substrate-binding protein [K15580]
QVH39_12795: peptide ABC transporter substrate-binding protein [K15580]
oppA (QVH39_13255): oligopeptide ABC transporter substrate-binding protein OppA [K15580]
oppB (QVH39_13250): oligopeptide ABC transporter permease OppB [K15581]
oppC (QVH39_13245): oligopeptide ABC transporter permease OppC [K15582]
QVH39_13240: ABC transporter ATP-binding protein [K15583]
oppF (QVH39_13235): murein tripeptide/oligopeptide ABC transporter ATP-binding protein OppF [K10823]
acrA (QVH39_05065): multidrug efflux RND transporter periplasmic adaptor subunit AcrA [K03585]
acrB (QVH39_05060): multidrug efflux RND transporter permease subunit AcrB [K18138]
QVH39_05505: efflux RND transporter permease subunit [K18138]
QVH39_10975: efflux transporter outer membrane subunit [K18139]
QVH39_12965: ATP-binding protein [K18143; EC 2.7.13.3]
QVH39_12970: response regulator [K18144]
QVH39_12980: multidrug efflux RND transporter permease subunit [K18146]
tolC (QVH39_19700): outer membrane channel protein TolC [K12340]
mrcA (QVH39_21520): peptidoglycan glycosyltransferase/peptidoglycan DD-transpeptidase MrcA [K05366; EC 2.4.99.28, 3.4.16.4]
mrdA (QVH39_06040): peptidoglycan DD-transpeptidase MrdA [K05515; EC 3.4.16.4]
QVH39_03530: peptidoglycan glycosyltransferase FtsI [K03587; EC 3.4.16.4]
ftsI (QVH39_14115): peptidoglycan glycosyltransferase FtsI [K03587; EC 3.4.16.4]
blaACT (QVH39_01915): ACT family cephalosporin-hydrolyzing class C beta-lactamase [K19215; EC 3.5.2.6]

The pathway described above: beta-Lactam resistance - Enterobacter pseudoroggenkampii
KEGG pathway epu01501
Class: Human Diseases > Drug resistance: antimicrobial
